One subsystem of EMBL GEMs Niabella aurantiaca DSM 17617, a genome-scale metabolic model of Niabella aurantiaca DSM 17617: 18 reactions and 12 genes.
The model file names no subsystems; reactions are grouped by the subsystem or pathway that their identifiers have in BiGG, VMH, KEGG or MetaCyc, so a group may be only a fragment of its pathway.

reaction | equation | compartment | EC | gene rule | PMID
D-alanine-D-alanine dipeptidase | D-Alanyl-D-alanine + H2O -> 2 D-Alanine | cytosol | 3.4.13.22 | WP_083927684.1 | -
D alanine D alanine dipeptidase | D-Alanyl-D-alanine + H2O -> 2 D-Alanine | periplasm | 3.4.13.22 | - | -
Murein D,D-endopeptidase (murein5px4p) (periplasm) | H2O + Two disacharide linked murein units, pentapeptide crosslinked tetrapeptide (A2pm->D-ala) (middle of chain) -> Two linked disacharide pentapeptide and tetrapeptide murein units (uncrosslinked, middle of chain) | periplasm | - | WP_018627811.1 | -
Murein D,D-endopeptidase (murein4px4px4p) (periplasm) | H2O + Three disacharide linked murein units (tetrapeptide crosslinked tetrapeptide (A2pm->D-ala) & tetrapeptide corsslinked tetrapeptide (A2pm->D-ala)) (middle of chain) -> Three disacharide linked murein units (tetrapeptide crosslinked tetrapeptide (A2pm->D-ala), one uncrosslinked tetrapaptide) (middle of chain) | periplasm | - | WP_018627811.1 | -
Murein lytic transglycosylase (murein4px4p4p) (periplasm) | Three disacharide linked murein units (tetrapeptide crosslinked tetrapeptide (A2pm->D-ala), one uncrosslinked tetrapaptide) (middle of chain) -> N-Acetyl-D-glucosamine(anhydrous)N-Acetylmuramyl-tetrapeptide + Two disacharide linked murein units, tetrapeptide corsslinked tetrapeptide (A2pm->D-ala) (middle of chain) | periplasm | - | WP_018626037.1 or WP_018628353.1 | -
N-Acetyl-D-glucosamine(anhydrous)N-Acetylmuramyl-tetrapeptide amidase (periplasm) | N-Acetyl-D-glucosamine(anhydrous)N-Acetylmuramyl-tetrapeptide + H2O -> L-alanine-D-glutamate-meso-2,6-diaminoheptanedioate-D-alanine + N-Acetyl-D-glucosamine(anhydrous)N-Acetylmuramic acid | periplasm | - | WP_018628453.1 | -
Tetrapeptide L,D-carboxypeptidase (periplasm) | L-alanine-D-glutamate-meso-2,6-diaminoheptanedioate-D-alanine + H2O -> L-alanine-D-glutamate-meso-2,6-diaminoheptanedioate + D-Alanine | periplasm | - | - | -
GlcNAc-anhMurNAc transport in via proton symport (periplasm) | N-Acetyl-D-glucosamine(anhydrous)N-Acetylmuramic acid [periplasm] + H+ [periplasm] -> N-Acetyl-D-glucosamine(anhydrous)N-Acetylmuramic acid [cytosol] + H+ [cytosol] | several | - | - | -
N-Acetyl-D-glucosamine(anhydrous)N-Acetylmuramyl beta -1,4-N-acetylglucosaminidase | N-Acetyl-D-glucosamine(anhydrous)N-Acetylmuramic acid + H2O -> N-Acetyl-D-glucosamine + 1,6-anhydrous-N-Acetylmuramate | cytosol | - | - | -
N-acetylglucosamine kinase | N-Acetyl-D-glucosamine + ATP -> N-Acetyl-D-glucosamine 6-phosphate + ADP + H+ | cytosol | 2.7.1.59 | - | -
1,6-anhydrous-N-Acetylmuramate kinase | 1,6-anhydrous-N-Acetylmuramate + ATP + H2O -> N-acetylmuramate 6-phosphate + ADP + H+ | cytosol | - | WP_018627827.1 | -
Murein D,D-endopeptidase (murein4px4p) (periplasm) | H2O + Two disacharide linked murein units, tetrapeptide corsslinked tetrapeptide (A2pm->D-ala) (middle of chain) -> Two linked disacharide tetrapeptide murein units (uncrosslinked, middle of chain) | periplasm | - | WP_018627811.1 | -
Murein lytic transglycosylase (murein4p4p) (periplasm) | Two linked disacharide tetrapeptide murein units (uncrosslinked, middle of chain) -> 2 N-Acetyl-D-glucosamine(anhydrous)N-Acetylmuramyl-tetrapeptide | periplasm | - | WP_018626037.1 or WP_018628353.1 | -
Murein L,D-endopeptidase (murein3px3p) (periplasm) | H2O + Two disacharide linked murein units, tripeptide crosslinked tripeptide (A2pm->A2pm) (middle of chain) -> Two linked disacharide tripeptide murein units (uncrosslinked, middle of chain) | periplasm | - | WP_018625830.1 or WP_018627419.1 or WP_018630229.1 or WP_018631250.1 or WP_026309722.1 or WP_083927680.1 | -
Murein lytic transglycosylase (murein3p3p) (periplasm) | Two linked disacharide tripeptide murein units (uncrosslinked, middle of chain) -> 2 N-Acetyl-D-glucosamine(anhydrous)N-Acetylmuramyl-tripeptide | periplasm | - | WP_018626037.1 or WP_018628353.1 | -
N-Acetyl-D-glucosamine(anhydrous)N-Acetylmuramyl-tripeptide amidase (periplasm) | N-Acetyl-D-glucosamine(anhydrous)N-Acetylmuramyl-tripeptide + H2O -> L-alanine-D-glutamate-meso-2,6-diaminoheptanedioate + N-Acetyl-D-glucosamine(anhydrous)N-Acetylmuramic acid | periplasm | - | WP_018628453.1 | -
Murein L,D-endopeptidase (murein5px3p) (periplasm) | H2O + Two disacharide linked murein units, pentapeptide corsslinked tripeptide (A2pm->A2pm) (middle of chain) -> Two linked disacharide pentapeptide and tripeptide murein units (uncrosslinked, middle of chain) | periplasm | - | WP_018625830.1 or WP_018627419.1 or WP_018630229.1 or WP_018631250.1 or WP_026309722.1 or WP_083927680.1 | -
Murein lytic transglycosylase (murein4p3p) (periplasm) | Two linked disacharide tetrapeptide and tripeptide murein units (uncrosslinked, middle of chain) -> N-Acetyl-D-glucosamine(anhydrous)N-Acetylmuramyl-tripeptide + N-Acetyl-D-glucosamine(anhydrous)N-Acetylmuramyl-tetrapeptide | periplasm | - | WP_018626037.1 or WP_018628353.1 | -

Genes: WP_018628453.1, WP_083927684.1, WP_018627827.1, WP_018627811.1, WP_018625830.1, WP_018627419.1, WP_018630229.1, WP_018631250.1, WP_026309722.1, WP_083927680.1, WP_018626037.1, WP_018628353.1

Subsystem: Murein Recycling